Organism: Phyllostachys edulis
Source: MapMan bin assignment (PLAZA 5.0)

Genes assigned to this bin (4):
PH02Gene01245, PH02Gene05960, PH02Gene21544, PH02Gene23883

MapMan bin: RNA processing > RNA 3'-end processing > mRNA polyadenylation > Cleavage Factor I (CF-Im) complex > component CPFS6/CFIm68
Identifier: 16.3.1.4.2
Parent bin: RNA processing > RNA 3'-end processing > mRNA polyadenylation > Cleavage Factor I (CF-Im) complex
